Phosphotransferase system (PTS) - Qipengyuania gelatinilytica
KEGG pathway qge02060
Organism: Qipengyuania gelatinilytica (Prokaryotes > Bacteria > Alphaproteobacteria > Qipengyuania)
The steps and any description are KEGG's general ones. This genome's genes are matched to them by orthology.
Class: Environmental Information Processing > Membrane transport

The phosphoenolpyruvate (PEP)-dependent phosphotransferase system (PTS) is a major mechanism used by bacteria for uptake of carbohydrates, particularly hexoses, hexitols, and disaccharides, where the source of energy is from PEP. The PTS consists of two general components, enzyme I (EI) and histidine phosphocarrier protein (HPr), and of membrane-bound sugar specific permeases (enzymes II). Each enzyme II (EII) complex consists of one or two hydrophobic integral membrane domains (domains C and D) and two hydrophilic domains (domains A and B). EII complexes may exist as distinct proteins or as a single multidomain protein. The PTS catalyzes the uptake of carbohydrates and their conversion into their respective phosphoesters during transport. There are four successive phosphoryl transfers in the PTS. Initial autophosphorylation of EI, using PEP as a substrate, is followed by transfer of the phosphoryl group from EI to HPr. EIIA catalyzes the self-phosphoryl transfer from HPr after which the phosphoryl group is transferred to histidine or cysteine residues of EIIB. The sugar is transported through the membrane-bound EIIC and is phosphorylated by the appropriate sugar-specific EIIB.

Interactions and regulation (reference wiring, genes placed by orthology):
- Key: -> activation, -| inhibition, => induced expression, =| repressed expression, --- binding, -+- dissociation, ..> indirect effect, -/- lost interaction, ... state change.
- K3136_04710 [ptsH] -> K3136_04705 [manXa] (phosphorylation)
- K3136_04705 [manXa] is linked to D-Mannose 6-phosphate (relation type not given)
- D-Mannose is linked to K3136_04705 [manXa] (relation type not given)

Genes:
- K3136_04710: HPr family phosphocarrier protein [K02784]
- K3136_04705: PTS sugar transporter subunit IIA [K02793; EC 2.7.1.191]
- ptsP (K3136_11395): phosphoenolpyruvate--protein phosphotransferase [K08484; EC 2.7.3.9]
